L-phenylalanine biosynthesis in Citricoccus muralis

Class: Amino-acid biosynthesis. Proteins placed by automatic annotation (unreviewed entries).

Sub-pathway: phenylpyruvate from prephenate
Step 1 of 1: prephenate dehydratase (EC 4.2.1.51). Genes: pheA (C8E99_2444, A0A3D9LG11)
  prephenate + H(+) = 3-phenylpyruvate + CO2 + H2O [RHEA:21648]
